EMBL GEMs Sulfitobacter mediterraneus KCTC 32188: Pentose phosphate pathway
Organism: Sulfitobacter mediterraneus KCTC 32188
13 reactions and 13 genes.
The model file names no subsystems; reactions are grouped by the subsystem or pathway that their identifiers have in BiGG, VMH, KEGG or MetaCyc, so a group may be only a fragment of its pathway.

reaction | equation | compartment | EC | gene rule | PMID
Sedoheptulose 1,7-bisphosphate D-glyceraldehyde-3-phosphate-lyase | Sedoheptulose 1,7-bisphosphate ⇌ Dihydroxyacetone phosphate + D-Erythrose 4-phosphate | cytosol | 4.1.2.13 | WP_025049155.1 | -
Transaldolase | Glyceraldehyde 3-phosphate + Sedoheptulose 7-phosphate ⇌ D-Erythrose 4-phosphate + D-Fructose 6-phosphate | cytosol | 2.2.1.2 | WP_025046479.1 | -
Transketolase | D-Erythrose 4-phosphate + D-Xylulose 5-phosphate ⇌ D-Fructose 6-phosphate + Glyceraldehyde 3-phosphate | cytosol | 2.2.1.1 | WP_025048293.1 | -
Transketolase | Alpha-D-Ribose 5-phosphate + D-Xylulose 5-phosphate ⇌ Glyceraldehyde 3-phosphate + Sedoheptulose 7-phosphate | cytosol | 2.2.1.1 | WP_025048293.1 | -
Glucose 6-phosphate dehydrogenase | D-Glucose 6-phosphate + NADP+ ⇌ 6-phospho-D-glucono-1,5-lactone + H+ + NADPH | cytosol | 1.1.1.49 | WP_025046238.1 or WP_025048664.1 | -
6-phosphogluconolactonase | 6-phospho-D-glucono-1,5-lactone + H2O → 6-Phospho-D-gluconate + H+ | cytosol | 3.1.1.31 | WP_025046239.1 | -
6-phosphogluconate dehydratase | 6-Phospho-D-gluconate → 2-Dehydro-3-deoxy-D-gluconate 6-phosphate + H2O | cytosol | 4.2.1.12 | WP_025048665.1 | -
2-dehydro-3-deoxy-phosphogluconate aldolase | 2-Dehydro-3-deoxy-D-gluconate 6-phosphate → Glyceraldehyde 3-phosphate + Pyruvate | cytosol | 4.1.2.55 | WP_025048666.1 | -
Phosphogluconate dehydrogenase | 6-Phospho-D-gluconate + NADP+ → CO2 + NADPH + D-Ribulose 5-phosphate | cytosol | 1.1.1.44 | WP_025049858.1 | -
Ribulose 5-phosphate 3-epimerase | D-Ribulose 5-phosphate ⇌ D-Xylulose 5-phosphate | cytosol | 5.1.3.1 | WP_025049659.1 | -
Ribose-5-phosphate isomerase | Alpha-D-Ribose 5-phosphate ⇌ D-Ribulose 5-phosphate | cytosol | 5.3.1.6 | WP_025048700.1 or rpiA | -
Glucose 6 phosphate isomerase | D-Glucose 6-phosphate ⇌ Beta D glucose 6 phosphate | cytosol | 5.3.1.9 | WP_025046240.1 | -
Beta-D-Glucose-6-phosphate NADP+ 1-oxoreductase | NADP+ + Beta D glucose 6 phosphate → 6-phospho-D-glucono-1,5-lactone + H+ + NADPH | cytosol | 1.1.1.49 | WP_025046238.1 | -